Organism: Gulosibacter chungangensis. Proteins placed by automatic annotation (unreviewed entries).

Sub-pathway: (S)-tetrahydrodipicolinate from L-aspartate
Step 1 of 4: aspartate kinase (EC 2.7.2.4). Genes: F8O05_00825 (A0A7J5BF22)
  L-aspartate + ATP = 4-phospho-L-aspartate + ADP [RHEA:23776]
Step 2 of 4: aspartate-semialdehyde dehydrogenase (EC 1.2.1.11). Genes: asd (F8O05_00820, A0A7J5BG35)
  L-aspartate 4-semialdehyde + phosphate + NADP(+) = 4-phospho-L-aspartate + NADPH + H(+) [RHEA:24284]
Step 3 of 4: 4-hydroxy-tetrahydrodipicolinate synthase (EC 4.3.3.7). Genes: dapA (F8O05_11165, A0A7J5B913)
  L-aspartate 4-semialdehyde + pyruvate = (2S,4S)-4-hydroxy-2,3,4,5-tetrahydrodipicolinate + H2O + H(+) [RHEA:34171]
Step 4 of 4: 4-hydroxy-tetrahydrodipicolinate reductase (EC 1.17.1.8). Genes: dapB (F8O05_07025, A0A7J5BCS5)
  (S)-2,3,4,5-tetrahydrodipicolinate + NAD(+) + H2O = (2S,4S)-4-hydroxy-2,3,4,5-tetrahydrodipicolinate + NADH + H(+) [RHEA:35323]
  (S)-2,3,4,5-tetrahydrodipicolinate + NADP(+) + H2O = (2S,4S)-4-hydroxy-2,3,4,5-tetrahydrodipicolinate + NADPH + H(+) [RHEA:35331]

Sub-pathway: DL-2,6-diaminopimelate from (S)-tetrahydrodipicolinate
Step 1 of 1: diaminopimelate dehydrogenase (EC 1.4.1.16). Genes: F8O05_05900 (A0A7J5BBA3)
  meso-2,6-diaminopimelate + NADP(+) + H2O = (S)-2-amino-6-oxoheptanedioate + NH4(+) + NADPH + H(+) [RHEA:13561]

Sub-pathway: L-lysine from DL-2,6-diaminopimelate
Step 1 of 1: diaminopimelate decarboxylase (EC 4.1.1.20). Genes: lysA (F8O05_06745, A0A7J5BBP8)
  meso-2,6-diaminopimelate + H(+) = L-lysine + CO2 [RHEA:15101]

Sub-pathway: LL-2,6-diaminopimelate from (S)-tetrahydrodipicolinate (aminotransferase route)
Step 1 of 1: LL-diaminopimelate aminotransferase (EC 2.6.1.83). Genes: F8O05_05410 (A0A7J5BDI0)
  (2S,6S)-2,6-diaminopimelate + 2-oxoglutarate = (S)-2,3,4,5-tetrahydrodipicolinate + L-glutamate + H2O + H(+) [RHEA:23988]

Pathway: L-lysine biosynthesis via DAP pathway (amino-acid biosynthesis) in Gulosibacter chungangensis.
